Carbohydrate metabolism > starch metabolism > biosynthesis > starch synthase activities > starch synthase (SSIII)
Phyllostachys edulis, MapMan bin assignment (PLAZA 5.0)

Identifier: 3.2.2.4.3
Parent bin: Carbohydrate metabolism > starch metabolism > biosynthesis > starch synthase activities

Genes assigned to this bin (4):
- PH02Gene33176
- PH02Gene25014
- PH02Gene32126
- PH02Gene06030
